L-lysine degradation via saccharopine pathway in Pseudoalteromonas peptidolytica F12-50-A1

Class: Amino-acid degradation. Proteins placed by automatic annotation (unreviewed entries).

Sub-pathway: glutaryl-CoA from L-lysine
Step 6 of 6: dihydrolipoyllysine-residue succinyltransferase (EC 2.3.1.61). Genes: sucB (PPEP_a1362, A0A8I0MVV5)
  N(6)-[(R)-dihydrolipoyl]-L-lysyl-[protein] + succinyl-CoA = N(6)-[(R)-S(8)-succinyldihydrolipoyl]-L-lysyl-[protein] + CoA [RHEA:15213]
